linear furanocoumarin biosynthesis

Organism: Kalanchoe laxiflora
Source: KlaxifloraCyc enzyme list, placed on PMN pathways by enzyme name (computationally predicted pathway/genome database)

Reactions in order:
1. umbelliferone + prenyl diphosphate => demethylsuberosin + diphosphate (EC 2.5.1.-; RXN-8382)
   no enzyme is linked to this step in the database
   follows step 5
2. demethylsuberosin + dioxygen + NADPH => (+)-marmesin + NADP+ + H2O (EC 1.14.14.66; RXN-8383)
   no enzyme is linked to this step in the database
3. (+)-marmesin + NADPH + dioxygen => psoralen + NADP+ + acetone + H2O (EC 1.14.14.141; RXN-8386)
   enzyme: psoralen synthase, encoded by Kalax.0380s0021, Kalax.0020s0098, Kalax.0567s0013, Kalax.0021s0034
4. psoralen + NADPH + H2O => bergaptol + NADP+ (RXN-8387)
   no enzyme is linked to this step in the database
5. bergaptol + S-adenosyl-L-methionine => bergapten + S-adenosyl-L-homocysteine (EC 2.1.1.69; 2.1.1.69-RXN)
   no enzyme is linked to this step in the database

Genes (4): Kalax.0380s0021, Kalax.0020s0098, Kalax.0567s0013, Kalax.0021s0034

Identifier: PWY-5365
Pathway class: Coumarins Biosynthesis
Expected taxonomic range: Magnoliophyta
Evidence in the reference record: computational

Summary (from the reference record of this pathway):
Linear furanocoumarin biosynthesis is stimulated by fungal elicitors [PMID 6682038, 8062387] and stresses, such as wounding or acid fog, and serve to reinforce the cell wall. Biosynthesis of bergapten is the last fully elucidated step in this biosynthetic pathway. Further hydoxylated and methyl ester forms are known to be produced through a series of as yet unidentified reactions.
